One subsystem of EMBL GEMs Lentzea kentuckyensis NRRL B 24416, a genome-scale metabolic model of Lentzea kentuckyensis NRRL B 24416: 3 reactions and 12 genes.
The model file names no subsystems; reactions are grouped by the subsystem or pathway that their identifiers have in BiGG, VMH, KEGG or MetaCyc, so a group may be only a fragment of its pathway.

reaction | equation | compartment | EC | gene rule | PMID
Acyl-CoA dehydrogenase (butanoyl-CoA) | Crotonoyl-CoA + H+ + NADH -> Butanoyl-CoA + NAD+ | cytosol | 1.3.99.2 | WP_086660884.1 or WP_086662204.1 or WP_086662910.1 or WP_086663578.1 or WP_086666285.1 or WP_086667079.1 | -
Acyl-CoA dehydrogenase (hexanoyl-CoA) | H+ + Trans-Hex-2-enoyl-CoA + NADH -> Hexanoyl-CoA (n-C6:0CoA) + NAD+ | cytosol | 1.3.1.44 | WP_086660884.1 or WP_086662204.1 or WP_086666285.1 | -
Fatty acid  CoA ligase  tetradecanoate | ATP + CoA + Tetradecanoate (n-C14:0) -> AMP + Diphosphate + Tetradecanoyl-CoA (n-C14:0CoA) | cytosol | - | WP_086661043.1 or WP_086662641.1 or WP_086665439.1 or WP_086667823.1 or WP_086668521.1 or WP_086669336.1 | -

Genes: WP_086660884.1, WP_086662204.1, WP_086662910.1, WP_086663578.1, WP_086666285.1, WP_086667079.1, WP_086661043.1, WP_086662641.1, WP_086665439.1, WP_086667823.1, WP_086668521.1, WP_086669336.1

Subsystem: Fatty Acid Degradation